Glycosylphosphatidylinositol-anchor biosynthesis in Mizuhopecten yessoensis

Class: Glycolipid biosynthesis. Proteins placed by automatic annotation (unreviewed entries).

Other members. Genes: KP79_PYT14176 (A0A210PE79), KP79_PYT18399 (A0A210PG76), KP79_PYT17146 (A0A210PHM7), KP79_PYT21361 (A0A210PMK1), KP79_PYT09117 (A0A210PNP4), KP79_PYT15120 (A0A210PR94), KP79_PYT21673 (A0A210PV17), KP79_PYT09170 (A0A210Q042), KP79_PYT05221 (A0A210QCN6), KP79_PYT16118 (A0A210QD72), KP79_PYT03818 (A0A210QMB0), KP79_PYT13802 (A0A210QQ19), KP79_PYT04375 (A0A210R0Z1), KP79_PYT14520 (A0A210R276)
